CoA synthesis in Enorma timonensis GD5
Subsystem of AGORA2 Enorma timonensis GD5, a genome-scale metabolic model of Enorma timonensis GD5, version 2.01. It holds 8 reactions and 7 genes.

1. acyl-carrier protein synthase, EC 2.7.8.7
   apoprotein + CoA => acyl carrier protein + H+ + adenosine 3,5-bismonophosphate(4-)  (cytosol)
   Genes: BN423_RS06520 or BN423_RS07605
   MetaNetX MNXR81542

2. 2 dehydropantoate 2 reductase, EC 1.1.1.169
   2-Dehydropantoate + H+ + NADPH <=> NADP+ + (R)-Pantoate  (cytosol)
   Genes: BN423_RS08365
   MetaNetX MNXR1788

3. Pantothenate Kinase, EC 2.7.1.33
   ATP + (R)-Pantothenate => D-4-Phosphopantothenate + ADP + H+  (cytosol)
   Genes: BN423_RS08560 or BN423_RS09070
   Rhea 16376; KEGG R03018; MetaNetX MNXR103050

4. Phosphopantothenate-Cysteine Ligase, EC 6.3.2.-, 6.3.2.5
   D-4-Phosphopantothenate + ATP + L-cysteine => N-((R)-4-Phosphopantothenoyl)-L-cysteine + AMP + H+ + Diphosphate  (cytosol)
   Genes: BN423_RS01830
   Rhea 25159; KEGG R04230; MetaNetX MNXR103120

5. Phosphopantothenoylcysteine Decarboxylase, EC 4.1.1.36
   N-((R)-4-Phosphopantothenoyl)-L-cysteine + H+ => CO2 + Pantetheine 4-phosphate  (cytosol)
   Genes: BN423_RS01830 and BN423_RS01830
   Rhea 16796; KEGG R03269; MetaNetX MNXR103098

6. Phosphopantetheine Adenylyltransferase (Ec 2.7.7.3)
   ATP + H+ + Pantetheine 4-phosphate => Dephospho-CoA + Diphosphate  (cytosol)
   Genes: BN423_RS01140
   MetaNetX MNXR4514

7. Dephospho Coenzyme A Kinase, EC 2.7.1.24
   ATP + Dephospho-CoA => ADP + CoA + H+  (cytosol)
   Rhea 18248; KEGG R00130; MetaNetX MNXR97762

8. (R)-4-Phosphopantothenate:L-Cysteine Ligase Ec:6.3.2.5
   D-4-Phosphopantothenate + CTP + L-cysteine => N-((R)-4-Phosphopantothenoyl)-L-cysteine + CMP + H+ + Diphosphate  (cytosol)
   Genes: BN423_RS01830
   MetaNetX MNXR4400